Chlorella Ohadii GEM (fayazsoleymani/c_ohadii_GEM): aerobic respiration III (alternative oxidase pathway)
Organism: Chlorella ohadii
3 reactions and 2 genes.
The model file names no subsystems; reactions are grouped by the subsystem or pathway that their identifiers have in BiGG, VMH, KEGG or MetaCyc, so a group may be only a fragment of its pathway.

reaction | equation | compartment | EC | gene rule | PMID
2.4.1.46-RXN: UDP-galactose:DAG galactosyltransferase;monogalactosyldiacylglycerol synthase | UDP-alpha-D-galactose [thylakoidPlastid] + DIACYLGLYCEROL [thylakoidPlastid] + 0.000192039 prot_KAI7846343.1 [0] → D-Galactosyl-12-diacyl-glycerols [thylakoidPlastid] + H+ [thylakoidPlastid] + UDP [thylakoidPlastid] | several | 2.4.1.46 | KAI7838470.1 | -
2.5.1.64-RXN: 2-succinyl-6-hydroxy-2,4-cyclohexadiene-1-carboxylate synthase;2-succinyl-5-enolpyruvyl-6-hydroxy-3-cyclohexene-1-carboxylate synthase | isochorismate [chloroplast] + H+ [chloroplast] + 2-oxoglutarate [chloroplast] + 7.78772e-05 prot_KAI7845624.1 [0] → 2-succinyl-5-enolpyruvoyl-6-hydroxy-3-cyclohexene-1-carboxylate [chloroplast] + CO2 [chloroplast] | several | 2.2.1.9 | KAI7839010.1 | -
tRXN_C05696_cy_ch | 3'-Phosphoadenylylselenate [cytoplasm] → 3'-Phosphoadenylylselenate [chloroplast] | several | - | - | -

Genes: KAI7838470.1, KAI7839010.1